alpha-Linolenic acid metabolism in unclassified Dialister (metagenomic species pangenome msp_1375)
Subsystem of Gut microbiome atlas model msp_1375, a genome-scale metabolic model of unclassified Dialister (metagenomic species pangenome msp_1375). It holds 3 reactions.
The model file names no subsystems; reactions are grouped by the subsystem or pathway that their identifiers have in BiGG, VMH, KEGG or MetaCyc, so a group may be only a fragment of its pathway.

1. rxn07679, EC 4.2.1.17, 4.2.1.74
   H2O + trans-2-Enoyl-OPC8-CoA → 3-Hydroxy-OPC8-CoA  (cytosol)

2. rxn07683, EC 4.2.1.17, 4.2.1.74
   H2O + trans-2-Enoyl-OPC6-CoA → 3-Hydroxy-OPC6-CoA  (cytosol)

3. rxn07687, EC 4.2.1.17, 4.2.1.74
   H2O + trans-2-Enoyl-OPC4-CoA → 3-Hydroxy-OPC4-CoA  (cytosol)